Organism: Musa acuminata
Source: MapMan bin assignment (PLAZA 5.0)

Genes assigned to this bin (15):
Ma02_g04120 Ma02_g13100 Ma04_g23200 Ma03_g10030 Ma10_g31060 Ma06_g12650 Ma09_g30090 Ma05_g22570 Ma08_g11780 Ma09_g09160 Ma07_g21300 Ma06_g05240 Ma06_g36680 Ma05_g11190 Ma10_g17570

MapMan bin: Protein homeostasis > proteolysis > serine-type peptidase activities > S8-class protease (subtilisin) families > protease (SBT1)
Identifier: 19.4.2.1.1
Parent bin: Protein homeostasis > proteolysis > serine-type peptidase activities > S8-class protease (subtilisin) families
